One subsystem of EMBL GEMs Bacillus manliponensis JCM 15802, a genome-scale metabolic model of Bacillus manliponensis JCM 15802: 10 reactions and 6 genes.
The model file names no subsystems; reactions are grouped by the subsystem or pathway that their identifiers have in BiGG, VMH, KEGG or MetaCyc, so a group may be only a fragment of its pathway.

- L-alanine-L-glutamate + H2O => L-Alanine + L-Glutamate in the cytosol. L-alanyl-gamma-L-glutamate peptidase (EC 3.4.13.18), encoded by WP_034638407.1.
- H2O + Three disacharide linked murein units (tetrapeptide crosslinked tetrapeptide (A2pm->D-ala) & tetrapeptide corsslinked tetrapeptide (A2pm->D-ala)) (middle of chain) => Three disacharide linked murein units (tetrapeptide crosslinked tetrapeptide (A2pm->D-ala), one uncrosslinked tetrapaptide) (middle of chain) in the periplasm. Murein D,D-endopeptidase (murein4px4px4p) (periplasm), no gene assigned.
- Three disacharide linked murein units (tetrapeptide crosslinked tetrapeptide (A2pm->D-ala), one uncrosslinked tetrapaptide) (middle of chain) => N-Acetyl-D-glucosamine(anhydrous)N-Acetylmuramyl-tetrapeptide + Two disacharide linked murein units, tetrapeptide corsslinked tetrapeptide (A2pm->D-ala) (middle of chain) in the periplasm. Murein lytic transglycosylase (murein4px4p4p) (periplasm), encoded by WP_034636928.1.
- N-Acetyl-D-glucosamine(anhydrous)N-Acetylmuramyl-tetrapeptide + H2O => L-alanine-D-glutamate-meso-2,6-diaminoheptanedioate-D-alanine + N-Acetyl-D-glucosamine(anhydrous)N-Acetylmuramic acid in the periplasm. N-Acetyl-D-glucosamine(anhydrous)N-Acetylmuramyl-tetrapeptide amidase (periplasm), encoded by WP_084157973.1.
- N-Acetyl-D-glucosamine(anhydrous)N-Acetylmuramyl-tetrapeptide + H2O => D-Alanine + N-Acetyl-D-glucosamine(anhydrous)N-Acetylmuramyl-tripeptide in the periplasm. N-Acetyl-D-glucosamine(anhydrous)N-Acetylmuramyl-tetrapeptide L,D-carboxypeptidase (periplasmic), no gene assigned.
- N-Acetyl-D-glucosamine(anhydrous)N-Acetylmuramyl-tripeptide + H2O => L-alanine-D-glutamate-meso-2,6-diaminoheptanedioate + N-Acetyl-D-glucosamine(anhydrous)N-Acetylmuramic acid in the periplasm. N-Acetyl-D-glucosamine(anhydrous)N-Acetylmuramyl-tripeptide amidase (periplasm), encoded by WP_084157973.1.
- H2O + Two disacharide linked murein units, tetrapeptide corsslinked tetrapeptide (A2pm->D-ala) (middle of chain) => Two linked disacharide tetrapeptide murein units (uncrosslinked, middle of chain) in the periplasm. Murein D,D-endopeptidase (murein4px4p) (periplasm), no gene assigned.
- Two linked disacharide tetrapeptide murein units (uncrosslinked, middle of chain) => 2 N-Acetyl-D-glucosamine(anhydrous)N-Acetylmuramyl-tetrapeptide in the periplasm. Murein lytic transglycosylase (murein4p4p) (periplasm), encoded by WP_034636928.1.
- H2O + Two disacharide linked murein units, pentapeptide corsslinked tripeptide (A2pm->A2pm) (middle of chain) => Two linked disacharide pentapeptide and tripeptide murein units (uncrosslinked, middle of chain) in the periplasm. Murein L,D-endopeptidase (murein5px3p) (periplasm), encoded by WP_034635687.1 or WP_034636532.1 or WP_034642475.1.
- Two linked disacharide tetrapeptide and tripeptide murein units (uncrosslinked, middle of chain) => N-Acetyl-D-glucosamine(anhydrous)N-Acetylmuramyl-tripeptide + N-Acetyl-D-glucosamine(anhydrous)N-Acetylmuramyl-tetrapeptide in the periplasm. Murein lytic transglycosylase (murein4p3p) (periplasm), encoded by WP_034636928.1.

Genes: WP_084157973.1, WP_034638407.1, WP_034635687.1, WP_034636532.1, WP_034642475.1, WP_034636928.1

Subsystem: Murein Recycling